# RNA processing > RNA 3'-end processing > snRNA maturation > DSP snRNA processing complex > nuclease component CPSF73-I

Organism: Micromonas commoda
Source: MapMan bin assignment (PLAZA 5.0)

Genes assigned to this bin (1):
- MCO04G421

Identifier: 16.3.2.1.5
Parent bin: RNA processing > RNA 3'-end processing > snRNA maturation > DSP snRNA processing complex
